AMP biosynthesis via de novo pathway in Microbacterium mangrovi

Class: Purine metabolism. Proteins placed by automatic annotation (unreviewed entries).

Sub-pathway: AMP from IMP
Step 1 of 2: adenylosuccinate synthase (EC 6.3.4.4). Genes: purA (LK09_16870, A0A0B1ZXS2)
  IMP + L-aspartate + GTP = N(6)-(1,2-dicarboxyethyl)-AMP + GDP + phosphate + 2 H(+) [RHEA:15753]
